A KEGG organism pathway
Organism: Caproicibacterium argilliputei (Prokaryotes > Bacteria > Clostridia > Caproicibacterium)
The steps and any description are KEGG's general ones. This genome's genes are matched to them by orthology.
Only part of this genome's gene assignments is listed here.

[Reaction sequence 1 (genes listed for only part of it)]
(1) L-Glutamyl-tRNA(Glu) => (S)-4-Amino-5-oxopentanoate. L-Glutamyl-tRNA(Glu) + NADPH + H+ <=> (S)-4-Amino-5-oxopentanoate + tRNA(Glu) + NADP+ (R04109, EC 1.2.1.70). Catalysed by glutamyl-tRNA reductase: hemA (PXC00_03800).
(2) (S)-4-Amino-5-oxopentanoate => 5-Aminolevulinate. 5-Aminolevulinate <=> (S)-4-Amino-5-oxopentanoate (R02272, EC 5.4.3.8). Catalysed by glutamate-1-semialdehyde 2,1-aminomutase: hemL (PXC00_03810).
(3) 5-Aminolevulinate => Porphobilinogen. 2 5-Aminolevulinate <=> Porphobilinogen + 2 H2O (R00036, EC 4.2.1.24). Catalysed by porphobilinogen synthase: hemB (PXC00_03815).
(4) Porphobilinogen => Hydroxymethylbilane. Reaction R00084.
(5) Hydroxymethylbilane => Uroporphyrinogen III. Hydroxymethylbilane <=> Uroporphyrinogen III + H2O (R03165, EC 4.2.1.75). Catalysed by uroporphyrinogen III methyltransferase / synthase: hemC (PXC00_03795).
(6) Uroporphyrinogen III => Precorrin 2. 2 S-Adenosyl-L-methionine + Uroporphyrinogen III <=> 2 S-Adenosyl-L-homocysteine + Precorrin 2 (R03194, EC 2.1.1.107). Catalysed by uroporphyrinogen III methyltransferase / synthase: hemC.
(7) Precorrin 2 => Sirohydrochlorin. Precorrin 2 + NAD+ <=> Sirohydrochlorin + NADH + H+ (R03947, EC 1.3.1.76). Catalysed by precorrin-2 dehydrogenase: PXC00_03820.
(8) Sirohydrochlorin => Siroheme. Reaction R02864.

[Further reactions]
- Cobalt-precorrin 6 => Cobalt-dihydro-precorrin 6. Cobalt-precorrin 6 + NADH + H+ <=> Cobalt-dihydro-precorrin 6 + NAD+ (R05812, EC 1.3.1.106). Catalysed by precorrin-6A/cobalt-precorrin-6A reductase: PXC00_01375.
- Cobalt-dihydro-precorrin 6 => Cobalt-precorrin 7. Cobalt-dihydro-precorrin 6 + S-Adenosyl-L-methionine <=> Cobalt-precorrin 7 + S-Adenosyl-L-homocysteine + CO2 (R07774, EC 2.1.1.196). Catalysed by precorrin-6B C5,15-methyltransferase / cobalt-precorrin-6B C5,C15-methyltransferase: cbiT (PXC00_00680).
- Cobalt-precorrin 7 => Cobalt-precorrin 8. Cobalt-precorrin 7 + S-Adenosyl-L-methionine <=> Cobalt-precorrin 8 + S-Adenosyl-L-homocysteine (R07775, EC 2.1.1.289). Catalysed by precorrin-6B C5,15-methyltransferase / cobalt-precorrin-6B C5,C15-methyltransferase: cbiT.
- Cobyrinate => Cob(II)yrinate a,c diamide. Cobyrinate + 2 L-Glutamine + 2 ATP + 2 H2O <=> Cob(II)yrinate a,c diamide + 2 L-Glutamate + 2 ADP + 2 Orthophosphate (R05815, EC 6.3.5.11). Catalysed by cobyrinic acid a,c-diamide synthase: PXC00_01370.
- Precorrin 6X => Precorrin 6Y. Precorrin 6Y + NADP+ <=> Precorrin 6X + NADPH + H+ (R05150, EC 1.3.1.54). Catalysed by precorrin-6A/cobalt-precorrin-6A reductase: PXC00_01375.
- Precorrin 6Y => Precorrin 8X. 2 S-Adenosyl-L-methionine + Precorrin 6Y <=> 2 S-Adenosyl-L-homocysteine + Precorrin 8X + CO2 (R05149, EC 2.1.1.132). Catalysed by precorrin-6B C5,15-methyltransferase / cobalt-precorrin-6B C5,C15-methyltransferase: cbiT.
- Hydrogenobyrinate => Hydrogenobyrinate a,c diamide. Hydrogenobyrinate + 2 L-Glutamine + 2 ATP + 2 H2O <=> Hydrogenobyrinate a,c diamide + 2 Orthophosphate + 2 L-Glutamate + 2 ADP (R05224, EC 6.3.5.9). Catalysed by cobyrinic acid a,c-diamide synthase: PXC00_01370.
- L-Glutamate => L-Glutamyl-tRNA(Glu). tRNA(Glu) + L-Glutamate + ATP <=> L-Glutamyl-tRNA(Glu) + Diphosphate + AMP (R05578, EC 6.1.1.17). Catalysed by glutamyl-tRNA synthetase: gluQRS (PXC00_02015), gltX (PXC00_04655).
- Bilirubin beta-diglucuronide => D-Urobilinogen. Bilirubin beta-diglucuronide + 2 H2O + 3 Reduced acceptor <=> D-Urobilinogen + 2 D-Glucuronate + 3 Acceptor (R04979, EC 3.2.1.31). Catalysed by beta-glucuronidase: uidA (PXC00_04425).

This pathway is Porphyrin metabolism - Caproicibacterium argilliputei.
KEGG pathway carl00860
Class: Metabolism > Metabolism of cofactors and vitamins
